L-histidine biosynthesis in Erythrobacter dokdonensis DSW-74

Class: Amino-acid biosynthesis. Proteins placed by automatic annotation (unreviewed entries).

Sub-pathway: L-histidine from 5-phospho-alpha-D-ribose 1-diphosphate
Step 1 of 9: ATP phosphoribosyltransferase (EC 2.4.2.17). Genes: hisG (I603_0929, A0A1A7BIE4)
  1-(5-phospho-beta-D-ribosyl)-ATP + diphosphate = 5-phospho-alpha-D-ribose 1-diphosphate + ATP [RHEA:18473]
Step 2 of 9: phosphoribosyl-ATP diphosphatase (EC 3.6.1.31). Genes: hisE (I603_0491, A0A1A7BMH6)
  1-(5-phospho-beta-D-ribosyl)-ATP + H2O = 1-(5-phospho-beta-D-ribosyl)-5'-AMP + diphosphate + H(+) [RHEA:22828]
Step 3 of 9: phosphoribosyl-AMP cyclohydrolase (EC 3.5.4.19); phosphoribosyl-ATP diphosphatase (EC 3.6.1.31). Genes: hisI (I603_0774, A0A1A7BJA8)
  1-(5-phospho-beta-D-ribosyl)-5'-AMP + H2O = 1-(5-phospho-beta-D-ribosyl)-5-[(5-phospho-beta-D-ribosylamino)methylideneamino]imidazole-4-carboxamide [RHEA:20049]
  1-(5-phospho-beta-D-ribosyl)-ATP + H2O = 1-(5-phospho-beta-D-ribosyl)-5'-AMP + diphosphate + H(+) [RHEA:22828]
Step 4 of 9: 1-(5-phosphoribosyl)-5-[(5-phosphoribosylamino)methylideneamino]imidazole-4-carboxamide isomerase (EC 5.3.1.16). Genes: hisA (I603_0489, A0A1A7BII4)
  1-(5-phospho-beta-D-ribosyl)-5-[(5-phospho-beta-D-ribosylamino)methylideneamino]imidazole-4-carboxamide = 5-[(5-phospho-1-deoxy-D-ribulos-1-ylimino)methylamino]-1-(5-phospho-beta-D-ribosyl)imidazole-4-carboxamide [RHEA:15469]
Step 5 of 9: imidazole glycerol-phosphate synthase (EC 4.3.2.10). Genes: hisF (I603_0490, A0A1A7BIR3)
  5-[(5-phospho-1-deoxy-D-ribulos-1-ylimino)methylamino]-1-(5-phospho-beta-D-ribosyl)imidazole-4-carboxamide + L-glutamine = D-erythro-1-(imidazol-4-yl)glycerol 3-phosphate + 5-amino-1-(5-phospho-beta-D-ribosyl)imidazole-4-carboxamide + L-glutamate + H(+) [RHEA:24793]
Step 5 of 9: imidazole glycerol-phosphate synthase (EC 4.3.2.10); glutaminase (EC 3.5.1.2). Genes: hisH (I603_0488, A0A1A7BLK1)
  5-[(5-phospho-1-deoxy-D-ribulos-1-ylimino)methylamino]-1-(5-phospho-beta-D-ribosyl)imidazole-4-carboxamide + L-glutamine = D-erythro-1-(imidazol-4-yl)glycerol 3-phosphate + 5-amino-1-(5-phospho-beta-D-ribosyl)imidazole-4-carboxamide + L-glutamate + H(+) [RHEA:24793]
  L-glutamine + H2O = L-glutamate + NH4(+) [RHEA:15889]
Step 6 of 9: imidazoleglycerol-phosphate dehydratase (EC 4.2.1.19). Genes: hisB (I603_0486, A0A1A7BMH1)
  D-erythro-1-(imidazol-4-yl)glycerol 3-phosphate = 3-(imidazol-4-yl)-2-oxopropyl phosphate + H2O [RHEA:11040]
Step 7 of 9: histidinol-phosphate transaminase (EC 2.6.1.9). Genes: hisC (I603_2210, A0A1A7BCJ6)
  L-histidinol phosphate + 2-oxoglutarate = 3-(imidazol-4-yl)-2-oxopropyl phosphate + L-glutamate [RHEA:23744]
Step 9 of 9: histidinol dehydrogenase (EC 1.1.1.23). Genes: hisD (I603_0928, A0A1A7BJX6)
  L-histidinol + 2 NAD(+) + H2O = L-histidine + 2 NADH + 3 H(+) [RHEA:20641]

Not placed at a step:
Other members. Genes: hisZ (I603_0831, A0A1A7BFT4)
